2070688.3 (emmamglass/ProbioticsAndWomensHealth), a genome-scale metabolic model of Rubneribacter badeniensis: subsystems with one or two reactions
The model file names no subsystems; reactions are grouped by the subsystem or pathway that their identifiers have in BiGG, VMH, KEGG or MetaCyc, so a group may be only a fragment of its pathway.
Gene identifiers with a prefix, such as sur:STAUR_1759, appear to be sequence matches in KEGG and can belong to other species.

- 3-Ketolactose + H2O ⇌ beta-D-Glucose + 3-Keto-beta-D-galactose in the cytosol. 3-Ketolactose Hydrolase (EC 3.2.1.23), encoded by sur:STAUR_1759.
Subsystem: lactose degradation II

- LacCer + H2O ⇌ alpha-D-Galactose + Glucocerebroside in the cytosol. R06099 (EC 3.2.1.23), encoded by sur:STAUR_1759.
- Sulfatide + H2O ⇌ Cerebroside + Sulfate + H+ in the cytosol. Sulfatide sulfohydrolase (EC 3.1.6.1, 3.1.6.8), encoded by vir:X953_15095.
Subsystem: Sphingolipid metabolism

- Molybdopterin + ATP ⇌ 5'-O-{[({[(5aR,8R,9aR)-2-amino-4-oxo-6-sulfanyl-7-sulfido-3,5,5a,8,9a,10-hexahydro-4H-pyrano[3,2-g]pteridin-8-yl]methoxy}phosphinato)oxy]phosphinato}adenosine + PPi in the cytosol. ATP:molybdopterin adenylyltransferase (EC 2.7.7.75), encoded by rpne:NCTC8284_03738 or ele:Elen_2791.
- Molybdate + 5'-O-{[({[(5aR,8R,9aR)-2-amino-4-oxo-6-sulfanyl-7-sulfido-3,5,5a,8,9a,10-hexahydro-4H-pyrano[3,2-g]pteridin-8-yl]methoxy}phosphinato)oxy]phosphinato}adenosine + H+ ⇌ Mo-molybdopterin + AMP + H2O in the cytosol. Adenylyl-Molybdopterin:Molybdate Molybdate Transferase (Amp-Forming) (EC 2.10.1.1), encoded by aai:AARI_04680 or ele:Elen_1118 or ele:Elen_2792 or iva:Isova_2221 or lxl:KDY119_02433.
Subsystem: molybdenum cofactor biosynthesis

- ATP + CoA + Propionate → PPi + AMP + H+ + Propionyl-CoA in the cytosol. Propionate--Coa Ligase (EC 6.2.1.1, 6.2.1.17), encoded by rch:RUM_09930 or ele:Elen_1701 or eyy:EGYY_13450.
Subsystem: beta-alanine biosynthesis II

- FADH2 + 5-Carboxy-2-pentenoyl-CoA → Adipyl-CoA + FAD in the cytosol. dicarboxylate acyl-coa dehydrogenase (c6:0) (EC 1.3.99.-), encoded by bon:A361_14570 or sphf:DM480_09975.
- 2-Oxepanone + H2O → 6-Hydroxyhexanoate + H+ in the cytosol. epsilon-Caprolactone lactonohydrolase (EC 3.1.1.-, 3.1.1.17), encoded by kphy:AOZ06_24390 or lmoi:VV02_08280 or lmoi:VV02_16325.
Subsystem: Caprolactam degradation

- D-fructose-6-phosphate + Glyceraldehyde3-phosphate ⇌ D-Xylulose5-phosphate + D-Erythrose4-phosphate in the cytosol. Transketolase, Putative (EC 2.2.1.1), encoded by ele:Elen_1998 or ele:Elen_1997.
- Glycerone-phosphate + D-Erythrose4-phosphate ⇌ Sedoheptulose 1,7-bisphosphate in the cytosol. Sedoheptulose 1,7-Bisphosphate D-Glyceraldehyde-3-Phosphate-Lyase (EC 4.1.2.-, 4.1.2.13), encoded by eyy:EGYY_28100 or eyy:EGYY_11660.
Subsystem: Carbon fixation in photosynthetic organisms

- FMNH2 + NAD ⇌ NADH + FMN + H+ in the cytosol. FMNH2:NAD+ oxidoreductase (EC 1.5.1.-, 1.5.1.29, 1.5.1.39), encoded by mpi:Mpet_2012 or dho:Dia5BBH33_16730.
- NADPH + FMN + H+ ⇌ NADP + FMNH2 in the cytosol. FMN reductase (EC 1.5.1.-, 1.5.1.29, 1.5.1.38), encoded by mpi:Mpet_2012 or dho:Dia5BBH33_16730 or arh:AHiyo8_35660 or ppse:BN5_4164 or bts:Btus_2759.
Subsystem: Butirosin and neomycin biosynthesis

- L-Alanine ⇌ D-Alanine in the cytosol. ALAR (EC 5.1.1.1), encoded by eyy:EGYY_26050.
- ATP + 2 D-Alanine → ADP + Phosphate + H+ + Ala-Ala in the cytosol. ALAALAr (EC 6.3.2.4), encoded by gpa:GPA_11840 or ele:Elen_3114.
Subsystem: D-Alanine metabolism

- Acrylamide + H2O → Acrylate + NH3 in the cytosol. Acrylamidase (EC 3.5.1.4), encoded by ele:Elen_2928 or ele:Elen_2995 or lagg:B0E33_10030.
Subsystem: Styrene degradation

- 3-Oxostearoyl-CoA + NADPH + H+ ⇌ 3-Hydroxystearoyl-CoA + NADP in the cytosol. rxn07573 (EC 1.1.1.-), encoded by miq:B5D77_10445 or eyy:EGYY_23750 or ele:Elen_1987.
Subsystem: Biosynthesis of unsaturated fatty acids

- Dolichyl phosphate + H+ + GDP-mannose ⇌ Dolichyl phosphate D-mannose + GDP in the cytosol. GDPmannose:dolichyl-phosphate O-beta-D-mannosyltransferase (EC 2.4.1.83), encoded by alq:C7Y71_004035 or nph:NP_4658A or mag:amb1082 or mem:Memar_1468.
Subsystem: N-Glycan biosynthesis

- Glu-tRNA(Gln) + H2O + ATP + L-Glutamine ⇌ Gln-tRNA(Gln) + ADP + Phosphate + L-Glutamate + H+ in the cytosol. Glu-Trna(Gln):L-Glutamine Amido-Ligase(Adp-Forming) (EC 6.3.5.7), encoded by ele:Elen_1073 or eyy:EGYY_20320 or eyy:EGYY_20300.
- Asn-tRNA(Asn) + ADP + Phosphate + L-Glutamate + 2 H+ ⇌ Asp-tRNA(Asn) + H2O + ATP + L-Glutamine in the cytosol. Asp-tRNA(Asn):L-glutamine amido-ligase (ADP-forming) (EC 6.3.5.6), encoded by ele:Elen_1073 or eyy:EGYY_20320 or eyy:EGYY_20300.
Subsystem: Aminoacyl-tRNA biosynthesis

- (E)-Cinnamoyl-CoA + PLCT ⇌ (R)-Phenyllactyl-CoA + (E)-Cinnamate + H+ in the cytosol. (E)-cinnamoyl-CoA:(R)-phenyllactate CoA-transferase (EC 2.8.3.17), encoded by cby:CLM_3725.
Subsystem: Tropane, piperidine and pyridine alkaloid biosynthesis

- trans-Aconitate ⇌ cis-Aconitate in the cytosol. trans-Aconitate delta2-delta3-isomerase (EC 5.3.3.7), encoded by ppv:NJ69_14215.
Subsystem: itaconate biosynthesis II

- ATP + Dephospho-CoA ⇌ 2'-(5''-triphosphoribosyl)-3'-dephospho-CoA + Adenine in the cytosol. Atp:3'-Dephospho-Coa 5-Triphosphoribosyltransferase (EC 2.4.2.52, 2.7.8.25), encoded by auh:AWM75_07060 or azz:DEW08_20160.
Subsystem: citrate lyase activation

- O-Acetyl-L-serine + Selenide ⇌ Selenocysteine + Acetate in the cytosol. O3-Acetyl-L-serine acetate-lyase (adding hydrogen sulfide) (EC 2.5.1.47), encoded by ele:Elen_2286.
Subsystem: superpathway of seleno-compound metabolism

- H+ + H2CO3 ⇌ H2O + CO2 in the cytosol. Carbonic acid hydro-lyase (EC 4.2.1.1), encoded by tpr:Tpau_0095 or thk:CCZ27_16710 or ele:Elen_0397.
Subsystem: cyanate degradation

- GM2 + H2O ⇌ N-Acetyl-beta-D-galactosamine + GM3 in the cytosol. N-Acetyl-D-galactosaminyl-(N-acetylneuraminyl)-D-galactosyl-D- glucosylceramide N-acetylhexosaminohydrolase (EC 3.2.1.52), encoded by vig:BKP57_05100.
Subsystem: Glycosphingolipid biosynthesis - ganglio series

- L-Galactose + NAD ⇌ L-Galactono-1,4-lactone + NADH + H+ in the cytosol. L-Galactose:Nad+ 1-Oxidoreductase (EC 1.1.1.122, 1.1.1.316), encoded by brk:CWS35_13255 or palb:EJC50_05875 or cohn:KCTCHS21_21120.
- Glucurone + 2 H2O + NAD ⇌ D-Glucarate + NADH + 3 H+ in the cytosol. D-Glucuronolactone:NAD+ oxidoreductase (EC 1.2.1.3), encoded by ele:Elen_1838 or eyy:EGYY_06650.
Subsystem: Ascorbate and aldarate metabolism

- 5-Methylthioadenosine + H2O + H+ ⇌ 5'-Deoxy-5'-methylthioinosine + NH3 in the cytosol. S-Methyl-5'-Thioadenosine Amidohydrolase (EC 3.5.4.31), encoded by ssal:SPISAL_03340 or amah:DLM_0331 or ele:Elen_2834 or lug:FPZ22_11825 or ele:Elen_2226.
Subsystem: S-methyl-5'-thioadenosine degradation III

- Itaconate + ATP + CoA ⇌ Itaconyl-CoA + ADP + Phosphate in the cytosol. Itaconate--CoA ligase (ADP-forming) (EC 6.2.1.5), encoded by dmu:Desmu_1054.
Subsystem: C5-Branched dibasic acid metabolism

- Glycerone + Phosphoenolpyruvate → Pyruvate + Glycerone-phosphate in the cytosol. Phosphoenolpyruvate:glycerone phosphotransferase (EC 2.7.1.121), encoded by ele:Elen_1228 or ele:Elen_1229.
Subsystem: glycerol degradation V

- Aminofructose 6-phosphate + ribose-5-phosphate ⇌ Iminoerythrose 4-phosphate + Sedoheptulose7-phosphate in the cytosol. 1-deoxy-1-imino-D-erythrose 4-phosphate synthase (EC 2.2.1.1), encoded by ele:Elen_1998 or ele:Elen_1997.
Subsystem: Biosynthesis of ansamycins

- Cyanuric acid + 2 H2O → Biuret + H+ + H2CO3 in the cytosol. Cyanuric acid amidohydrolase (EC 3.5.2.15), encoded by mta:Moth_2120.
Subsystem: Atrazine degradation

- dTDP-4-amino-4,6-dideoxy-D-glucose + 2-Oxoglutarate ⇌ dTDP-4-oxo-6-deoxy-D-glucose + L-Glutamate in the cytosol. dTDP-4-amino-4,6-dideoxy-D-glucose:2-oxoglutarate aminotransferase (EC 2.6.1.33), encoded by hav:AT03_13955.
Subsystem: Polyketide sugar unit biosynthesis

- NAD + Succinate ⇌ NADH + H+ + Fumarate in the cytosol. Nadh-Dependent Fumarate Reductase (EC 1.3.1.6), encoded by tfr:BR63_17460.
Subsystem: Carbon fixation pathways in prokaryotes

- UDP-2,3-bis(3-hydroxytetradecanoyl)glucosamine + Lipid X ⇌ Lipid A disaccharide + UDP in the cytosol. Udp-2,3-Bis(3-Hydroxytetradecanoyl)Glucosamine:2,3-Bis-(3-Hydroxytetradecanoyl)-Alpha-D-Glucosaminyl-1-Phosphate 2,3-Bis(3-Hydroxytetradecanoyl)-Glucosaminyltransferase (EC 2.4.1.182), encoded by bacc:BRDCF_p905.
Subsystem: Lipopolysaccharide biosynthesis

- Plasmenylethanolamine + H2O ⇌ Aminoethanol + 2-Acyl-1-(1-alkenyl)-sn-glycero-3-phosphate + H+ in the cytosol. R07385 (EC 3.1.4.4), encoded by sva:SVA_2285.
Subsystem: Ether lipid metabolism

- Chloral hydrate + NADH + H+ ⇌ Trichloroethanol + H2O + NAD in the cytosol. Trichloroethanol:NAD+ oxidoreductase (EC 1.1.1.1), encoded by bfr:BF1290 or ele:Elen_2478.
Subsystem: Metabolism of xenobiotics by cytochrome P450

- (2-Naphthyl)methanol + NAD ⇌ 2-Naphthaldehyde + NADH + H+ in the cytosol. Alcohol:Nad+ Oxidoreductase (EC 1.1.1.1), encoded by bfr:BF1290 or ele:Elen_2478.
- 1-Naphthalenemethanol + NAD ⇌ 1-Naphthaldehyde + NADH + H+ in the cytosol. 1-Hydroxymethylnaphthalene:Nad+ Oxidoreductase (EC 1.1.1.1), encoded by bfr:BF1290 or ele:Elen_2478.
Subsystem: Naphthalene degradation

- Retinol + NAD ⇌ Retinal + NADH + H+ in the cytosol. Retinol Dehydrogenase (EC 1.1.1.1, 1.1.1.105), encoded by bfr:BF1290 or ele:Elen_2478.
Subsystem: Retinol metabolism

- Estrone 3-sulfate + H2O → Estrone + Sulfate + H+ in the cytosol. Estrone 3-sulfate sulfohydrolase (EC 3.1.6.1, 3.1.6.2), encoded by vir:X953_15095.
Subsystem: Steroid hormone biosynthesis

- H2O + (R)-Prunasin ⇌ Mandelonitrile + ALPHA-D-GLUCOSE in the cytosol. (R)-Prunasin beta-D-glucohydrolase (EC 3.2.1.118), encoded by mfol:DXT68_14260.
- (R)-Prunasin + ALPHA-D-GLUCOSE ⇌ (R)-Amygdalin + H2O in the cytosol. amygdalin beta-glucosidase (EC 3.2.1.117), encoded by mfol:DXT68_14260.
Subsystem: Cyanoamino acid metabolism

- beta-D-Glucosyl-2-coumarinate + H2O ⇌ 2-Coumarinate + beta-D-Glucose in the cytosol. Beta-D-Glucosyl-2-Coumarinate Glucohydrolase (EC 3.2.1.21), encoded by mfol:DXT68_14260.
Subsystem: Phenylpropanoid biosynthesis

- 7alpha,12alpha-Dihydroxy-3-oxochol-4-enoate → 12alpha-Hydroxy-3-oxochola-4,6-dienoate + H2O in the cytosol. 7alpha,12alpha-dihydroxy-3-oxochol-4-enoate hydro-lyase (EC 4.2.1.106), encoded by ag:AAC45413.
Subsystem: bile acid 7alpha-dehydroxylation

- dTDP-3-amino-2,3,6-trideoxy-D-threo-hexopyranos-4-ulose + S-Adenosyl-L-methionine → dTDP-3-amino-2,3,6-trideoxy-C-methyl-D-erythro-hexopyranos-4-ulose + S-Adenosyl-homocysteine + H+ in the cytosol. rxn04476, encoded by ahm:TL08_05820.
Subsystem: Biosynthesis of vancomycin group antibiotics

- Nitrite [extracellular] + Nitrate [extracellular] ⇌ Nitrite [cytosol] + Nitrate [cytosol]. nitrate transport in via nitrite antiport, no gene assigned.
Subsystem: nitrate reduction I (denitrification)

- 5-phosphomevalonate + H+ → Isopentenyl phosphate + H2O + CO2 in the cytosol. phosphomevalonate decarboxylase, no gene assigned.
Subsystem: mevalonate pathway II (archaea)

- H2O + NAD + 2-Aminoadipate 6-semialdehyde ⇌ NADH + 2 H+ + L-2-Aminoadipate in the cytosol. L-2-Aminoadipate-6-semialdehyde:NAD+ 6-oxidoreductase (EC 1.2.1.31), no gene assigned.
Subsystem: Lysine degradation

- 2 Reduced-ferredoxins + 3 H+ + H2S + L-Aspartate4-semialdehyde ⇌ 2 Oxidized-ferredoxins + H2O + Homocysteine in the cytosol. rxn41427_c (EC 2.8.1.m), no gene assigned.
Subsystem: L-methionine biosynthesis IV (archaea)

- Decanoate + ATP + ACP ⇌ PPi + AMP + H+ + Decanoyl-ACP in the cytosol. acyl-[acyl-carrier-protein] synthetase  (n-C10:0) (EC 6.2.1.20), no gene assigned.
Subsystem: 9-decynoate biosynthesis

- Pyruvate + L-Lysine ⇌ Allysine + L-Alanine in the cytosol. L-Lysine:Pyruvate Aminotransferase, no gene assigned.
Subsystem: L-lysine degradation IX

- Kynurenine + H2O → L-Alanine + H+ + Anthranilate in the cytosol. L-kynurenine hydrolase (EC 3.7.1.3), no gene assigned.
Subsystem: superpathway of aromatic compound degradation via 3-oxoadipate

- O2 + L-Tryptophan → N-formyl-L-kynurenine in the cytosol. Indoleamine 2,3-Dioxygenase (EC 1.13.11.11, 1.13.11.52), no gene assigned.
- N-formyl-L-kynurenine + H2O ⇌ Formate + H+ + Kynurenine in the cytosol. Formylkynureninase (EC 3.5.1.9), no gene assigned.
Subsystem: NAD de novo biosynthesis II (from tryptophan)

- Undecaprenyl diphospho N-acetyl-glucosamine + UDP-N-acetyl-D-mannosamine ⇌ N-Acetyl-beta-D-mannosaminyl-1,4-N-acetyl-D- glucosaminyldiphosphoundecaprenol + UDP in the cytosol. Udp-N-Acetyl-D-Mannosamine:N-Acetyl-Beta-D-Glucosaminyldiphosphoundecaprenol Beta-1,4-N-Acetylmannosaminyltransferase (EC 2.4.1.187), no gene assigned.
Subsystem: poly(ribitol phosphate) wall teichoic acid biosynthesis I (B. subtilis)

- H+ + 6 Glycolate → 4 H2O + 2 CO2 + Acetate + 2 Succinate in the cytosol. RXN-1744, no gene assigned.
Subsystem: glycolate degradation II

- Pyruvate + L-Aspartate4-semialdehyde → Dihydrodipicolinate + 2 H2O + H+ in the cytosol. L-Aspartate-4-Semialdehyde Hydro-Lyase (Adding Pyruvate And Cyclizing) (EC 4.2.1.52), no gene assigned.
Subsystem: L-lysine biosynthesis I

- Geranyldiphosphate → (-)-beta-Phellandrene + PPi + H+ in the cytosol. (-)-Beta-Phellandrene Synthase (EC 4.2.3.52), no gene assigned.
Subsystem: oleoresin monoterpene volatiles biosynthesis

- NAD(P)+ + H2O + Allysine ⇌ NADH-P-OR-NOP + 2 H+ + L-2-Aminoadipate in the cytosol. L-Alpha-Aminoadipate Delta-Semialdehyde:Nad+ Oxidoreductase (EC 1.2.1.31), no gene assigned.
Subsystem: L-lysine degradation XI (mammalian)

- H2O + 4-Hydroxyphenylacetate ⇌ Acetate + Quinol in the cytosol. aryl-ester hydrolase (EC 3.1.1.-, 3.1.1.2), no gene assigned.
Subsystem: Bisphenol degradation

- Isopentenyldiphosphate + Farnesyldiphosphate → trans,trans,cis-Geranylgeranyl diphosphate + PPi + H+ in the cytosol. Farnesyl Diphosphate:Isopentenyl Diphosphate Farnesyl Cistransferase (EC 2.5.1.-), no gene assigned.
Subsystem: rubber biosynthesis

- H2O + H+ + p-Aminophenol ⇌ NH3 + Quinol in the cytosol. benzene-1,4-diol synthase (EC 3.5.4.-), no gene assigned.
Subsystem: 4-aminophenol degradation

- 2 Fe2+ [extracellular] ⇌ 2 Fe2+ [cytosol]. RXN-9458.ce, no gene assigned.
Subsystem: iron reduction and absorption

- NAD + CoA + 4MOP ⇌ Isovaleryl-CoA + NADH + CO2 in the cytosol. 4-Methyl-2-Oxopentanoate:Nad+ Oxidoreductase (Coa-Mehtylpropanoylating) (EC 1.2.1.25), no gene assigned.
Subsystem: L-leucine degradation I

- UDP-N-acetylglucosamine + Undecaprenylphosphate ⇌ UMP + Undecaprenyl diphospho N-acetyl-glucosamine in the cytosol. Udp-N-Acetyl-D-Glucosamine:Undecaprenyl-Phosphate N-Acetyl-D-Glucosamine Phosphotransferase (EC 2.7.8.33), no gene assigned.
Subsystem: enterobacterial common antigen biosynthesis

- 16 H2O + 16 ATP + N2 + 8 Reduced-ferredoxins ⇌ 16 ADP + 16 Phosphate + 2 NH3 + 6 H+ + H2 + 8 Oxidized-ferredoxins in the cytosol. NITROGENASE-RXN (EC 1.18.6.1), no gene assigned.
Subsystem: nitrogen fixation I (ferredoxin)